One subsystem of Gut microbiome atlas model msp_1929, a genome-scale metabolic model of unclassified ML615J-28 Tenericutes (metagenomic species pangenome msp_1929): 60 reactions.
The model file names no subsystems; reactions are grouped by the subsystem or pathway that their identifiers have in BiGG, VMH, KEGG or MetaCyc, so a group may be only a fragment of its pathway.

- H2O + ATP => ADP + Phosphate + H+ in the cytosol. ATP phosphohydrolase (protein-secreting) (EC 3.6.1.3, 3.6.1.5, 3.6.1.8, 3.6.1.15, 3.6.3.1, 3.6.3.2, 3.6.3.3, 3.6.3.4, 3.6.3.5, 3.6.3.6, 3.6.3.7, 3.6.3.8, 3.6.3.9, 3.6.3.10, 3.6.3.11, 3.6.3.12, 3.6.3.14, 3.6.3.15, 3.6.3.16, 3.6.3.17, 3.6.3.18, 3.6.3.19, 3.6.3.20, 3.6.3.21, 3.6.3.22, 3.6.3.23, 3.6.3.24, 3.6.3.25, 3.6.3.26, 3.6.3.27, 3.6.3.28, 3.6.3.29, 3.6.3.30, 3.6.3.31, 3.6.3.32, 3.6.3.33, 3.6.3.34, 3.6.3.35, 3.6.3.36, 3.6.3.37, 3.6.3.38, 3.6.3.39, 3.6.3.40, 3.6.3.41, 3.6.3.42, 3.6.3.43, 3.6.3.44, 3.6.3.46, 3.6.3.47, 3.6.3.48, 3.6.3.49, 3.6.3.50, 3.6.3.51, 3.6.3.52, 3.6.3.53, 3.6.4.1, 3.6.4.2, 3.6.4.3, 3.6.4.4, 3.6.4.5, 3.6.4.6, 3.6.4.7, 3.6.4.8, 3.6.4.9, 3.6.4.10, 3.6.4.11, 3.6.1.-), no gene assigned.
- H2O + ATP => PPi + AMP in the cytosol. ATP pyrophosphohydrolase (EC 3.6.1.8), no gene assigned.
- ATP => PPi + cAMP in the cytosol. ATP pyrophosphate-lyase (cyclizing) (EC 4.6.1.1), no gene assigned.
- ATP + AMP <=> 2 ADP in the cytosol. ATP:AMP phosphotransferase (EC 2.7.4.3), no gene assigned.
- ATP + CO2 + NH3 <=> ADP + H+ + Carbamoylphosphate in the cytosol. ATP:carbamate phosphotransferase (EC 2.7.2.2), no gene assigned.
- H2O + AMP => Phosphate + H+ + Adenosine in the cytosol. Adenosine 5'-monophosphate phosphohydrolase (EC 3.1.3.5, 3.1.3.5), no gene assigned.
- Phosphate + H+ + Adenosine <=> Adenine + Ribose 1-phosphate in the cytosol. Adenosine:orthophosphate ribosyltransferase (EC 2.4.2.1), no gene assigned.
- PRPP + Adenine => PPi + AMP in the cytosol. AMP:pyrophosphate phosphoribosyltransferase (EC 2.4.2.7, 2.4.2.8), no gene assigned.
- H2O + H+ + Adenine => NH3 + HYXN in the cytosol. Adenine aminohydrolase (EC 3.5.4.2), no gene assigned.
- PRPP + HYXN => PPi + IMP in the cytosol. IMP:pyrophosphate phosphoribosyltransferase (EC 2.4.2.8), no gene assigned.
- H2O + IMP => Phosphate + H+ + Inosine in the cytosol. Inosine 5'-monophosphate phosphohydrolase (EC 3.1.3.5, 3.1.3.5), no gene assigned.
- Phosphate + H+ + Inosine <=> HYXN + Ribose 1-phosphate in the cytosol. inosine:orthophosphate ribosyltransferase (EC 2.4.2.1, 2.4.2.15), no gene assigned.
- H2O + NAD + HYXN <=> NADH + H+ + XAN in the cytosol. Xanthine:NAD+ oxidoreductase (EC 1.17.1.4, 1.1.1.204), no gene assigned.
- H2O + NAD + XAN => NADH + H+ + Urate in the cytosol. xanthine:NAD+ oxidoreductase (EC 1.17.1.4, 1.1.1.204), no gene assigned.
- PRPP + XAN => PPi + XMP in the cytosol. XMP:pyrophosphate phosphoribosyltransferase (EC 2.4.2.22, 2.4.2.8), no gene assigned.
- H2O + NAD + IMP <=> NADH + H+ + XMP in the cytosol. IMP:NAD+ oxidoreductase (EC 1.1.1.205), no gene assigned.
- H2O + ATP + L-Glutamine + XMP => PPi + AMP + L-Glutamate + H+ + GMP in the cytosol. Xanthosine-5'-phosphate:L-glutamine amido-ligase (AMP-forming) (EC 6.3.5.2), no gene assigned.
- ATP + GMP <=> ADP + GDP in the cytosol. ATP:(d)GMP phosphotransferase (EC 2.7.4.8), no gene assigned.
- H2O + GMP => Phosphate + H+ + Guanosine in the cytosol. Guanosine 5'-monophosphate phosphohydrolase (EC 3.1.3.5, 3.1.3.5), no gene assigned.
- Phosphate + H+ + Guanosine <=> Guanine + Ribose 1-phosphate in the cytosol. guanosine:orthophosphate ribosyltransferase (EC 2.4.2.1, 2.4.2.15), no gene assigned.
- PRPP + Guanine => PPi + GMP in the cytosol. GMP:pyrophosphate phosphoribosyltransferase (EC 2.4.2.7, 2.4.2.8, 2.4.2.22), no gene assigned.
- Phosphate + H+ + Deoxyguanosine <=> Guanine + deoxyribose-1-phosphate in the cytosol. Deoxyguanosine:orthophosphate ribosyltransferase (EC 2.4.2.1, 2.4.2.4), no gene assigned.
- Phosphate + H+ + Deoxyadenosine <=> Adenine + deoxyribose-1-phosphate in the cytosol. Deoxyadenosine:orthophosphate ribosyltransferase (EC 2.4.2.1, 2.4.2.4), no gene assigned.
- Phosphate + H+ + Deoxyinosine <=> HYXN + deoxyribose-1-phosphate in the cytosol. Deoxyinosine:orthophosphate ribosyltransferase (EC 2.4.2.1, 2.4.2.4), no gene assigned.
- Phosphate + H+ + Xanthosine <=> XAN + Ribose 1-phosphate in the cytosol. Xanthosine:orthophosphate ribosyltransferase (EC 2.4.2.1), no gene assigned.
- H2O + XMP => Phosphate + H+ + Xanthosine in the cytosol. Xanthosine 5'-phosphate phosphohydrolase (EC 3.1.3.5, 3.1.3.5), no gene assigned.
- GTP + L-Aspartate + IMP <=> Phosphate + GDP + 2 H+ + Adenylosuccinate in the cytosol. IMP:L-aspartate ligase (GDP-forming) (EC 6.3.4.4), no gene assigned.
- Adenylosuccinate <=> AMP + Fumarate in the cytosol. N6-(1,2-Dicarboxyethyl)AMP AMP-lyase (EC 4.3.2.2), no gene assigned.
- SAICAR <=> Fumarate + AICAR in the cytosol. 1-(5'-Phosphoribosyl)-5-amino-4-(N-succinocarboxamide)-imidazole (EC 4.3.2.2), no gene assigned.
- H2O + ApppA => ADP + AMP in the cytosol. P1,P3-Bis(5'-adenosyl) triphosphate adenylohydrolase (EC 3.6.1.29), no gene assigned.
- H2O + GTP => PPi + GMP in the cytosol. Guanosine 5'-triphosphate pyrophosphohydrolase (EC 3.6.1.8, 3.6.1.19), no gene assigned.
- ATP + GTP => AMP + Guanosine 5'-triphosphate,3'-diphosphate in the cytosol. ATP:GTP 3'-pyrophosphotransferase (EC 2.7.6.5), no gene assigned.
- H2O + Guanosine 5'-triphosphate,3'-diphosphate => Phosphate + H+ + Guanosine 3',5'-bis(diphosphate) in the cytosol. Guanosine 3'-diphosphate 5'-triphosphate 5'-phosphohydrolase (EC 3.6.1.11, 3.6.1.40), no gene assigned.
- GDP + Phosphoenolpyruvate => Pyruvate + GTP in the cytosol. GTP:pyruvate O2-phosphotransferase (EC 2.7.1.40), no gene assigned.
- GTP => PPi + cGMP in the cytosol. GTP pyrophosphate-lyase (cyclizing) (EC 4.6.1.1, 4.6.1.2), no gene assigned.
- H2O + 3-phosphoadenylylsulfate => Adenosine 3-5-bisphosphate + Sulfate + H+ in the cytosol. 3'-Phosphoadenylylsulfate nucleotidohydrolase (EC 3.6.1.9, 3.6.2.2), no gene assigned.
- ATP + Sulfate + H+ => PPi + APS in the cytosol. ATP:sulfate adenylyltransferase (EC 2.7.7.4), no gene assigned.
- H2O + ITP => PPi + IMP in the cytosol. Inosine 5'-triphosphate pyrophosphohydrolase (EC 3.6.1.8, 3.6.1.19), no gene assigned.
- H2O + ADPribose => AMP + ribose-5-phosphate in the cytosol. ADPribose ribophosphohydrolase (EC 3.6.1.13), no gene assigned.
- H2O + L-Glutamine + PRPP => PPi + L-Glutamate + 5-Phosphoribosylamine in the cytosol. 5-Phosphoribosylamine:pyrophosphate phosphoribosyltransferase (EC 2.4.2.14), no gene assigned.
- ATP + Glycine + 5-Phosphoribosylamine => ADP + Phosphate + H+ + GAR in the cytosol. 5-Phospho-D-ribosylamine:glycine ligase (ADP-forming) (EC 6.3.4.13), no gene assigned.
- 10-Formyltetrahydrofolate + GAR => H+ + Tetrahydrofolate + N-Formyl-GAR in the cytosol. 10-Formyltetrahydrofolate:5'-phosphoribosylglycinamide (EC 2.1.2.2), no gene assigned.
- H2O + ATP + L-Glutamine + N-Formyl-GAR => ADP + Phosphate + L-Glutamate + H+ + 5'-Phosphoribosylformylglycinamidine in the cytosol. 5'-Phosphoribosylformylglycinamide:L-glutamine amido-ligase (EC 6.3.5.3), no gene assigned.
- ATP + 5'-Phosphoribosylformylglycinamidine <=> ADP + Phosphate + H+ + AIR in the cytosol. 2-(Formamido)-N1-(5-phosphoribosyl)acetamidine cyclo-ligase (EC 6.3.3.1), no gene assigned.
- H2O + XTP => PPi + XMP in the cytosol. XTP pyrophosphohydrolase (EC 3.6.1.19), no gene assigned.
- H2O + dITP => PPi + dIMP in the cytosol. 2'-Deoxyinosine-5'-triphosphate pyrophosphohydrolase (EC 3.6.1.19), no gene assigned.
- H2O + 2',3'-Cyclic AMP => 3'-AMP in the cytosol. 2',3'-Cyclic AMP 3'-nucleotidohydrolase (EC 3.1.4.16), no gene assigned.
- H2O + 3'-AMP => Phosphate + H+ + Adenosine in the cytosol. 3'-Adenosine monophosphate phosphohydrolase (EC 3.1.3.6), no gene assigned.
- PRPP + 5-Amino-4-imidazolecarboxyamide => PPi + AICAR in the cytosol. 1-(5'-Phosphoribosyl)-5-amino-4-imidazolecarboxamide:pyrophosphate (EC 2.4.2.7), no gene assigned.
- ATP + L-Aspartate + 5'-Phosphoribosyl-4-carboxy-5-aminoimidazole => ADP + Phosphate + 2 H+ + SAICAR in the cytosol. 1-(5-Phosphoribosyl)-5-amino-4-carboxyimidazole:L-aspartate ligase (EC 6.3.2.6), no gene assigned.
- H2O + 2',3'-Cyclic GMP => Gp in the cytosol. 2',3'-Cyclic GMP 3'-nucleotidohydrolase (EC 3.1.4.16), no gene assigned.
- H2O + Gp => Phosphate + H+ + Guanosine in the cytosol. Guanosine 3'-phosphate phosphohydrolase (EC 3.1.3.6), no gene assigned.
- GTP + trdrd => H2O + dGTP + trdox in the cytosol. Ribonucleotide reductase: GTP (EC 1.17.4.2), no gene assigned.
- H2O + dGTP => PPi + dGMP in the cytosol. 2'-Deoxyguanosine 5'-triphosphate pyrophosphohydrolase (EC 3.6.1.19), no gene assigned.
- H2O + dGMP => Phosphate + H+ + Deoxyguanosine in the cytosol. 2'-Deoxyguanosine 5'-monophosphate phosphohydrolase (EC 3.1.3.5, 3.1.3.5), no gene assigned.
- H+ + Deoxyguanosine + Triphosphate => H2O + dGTP in the cytosol. dGTP triphosphohydrolase (EC 3.1.5.1), no gene assigned.
- ATP + dGMP <=> ADP + dGDP in the cytosol. ATP:(d)GMP phosphotransferase (EC 2.7.4.12, 2.7.4.8), no gene assigned.
- Phosphoenolpyruvate + dGDP => Pyruvate + dGTP in the cytosol. dATP:pyruvate O2-phosphotransferase (EC 2.7.1.40), no gene assigned.
- NADH + H+ + Oxalurate => NAD + Ureidoglycolate in the cytosol. (S)-Ureidoglycolate:NAD+ oxidoreductase (EC 1.1.1.154), no gene assigned.
- NADP + Ureidoglycolate <=> NADPH + H+ + Oxalurate in the cytosol. (S)-Ureidoglycolate:NADP+ oxidoreductase (EC 1.1.1.154), no gene assigned.

Subsystem: Purine metabolism